One subsystem of EMBL GEMs Desulfobacterium vacuolatum DSM 3385, a genome-scale metabolic model of Desulfobacterium vacuolatum DSM 3385: 3 reactions and 3 genes.
The model file names no subsystems; reactions are grouped by the subsystem or pathway that their identifiers have in BiGG, VMH, KEGG or MetaCyc, so a group may be only a fragment of its pathway.

1. Glycine C acetyltransferase  irreversible, EC 2.3.1.37
   L-2-Amino-3-oxobutanoate + CoA → Acetyl-CoA + Glycine  (cytosol)
   Genes: WP_084070954.1

2. L-allo-Threonine Aldolase, EC 4.1.2.5
   L-Allo-threonine → Acetaldehyde + Glycine  (cytosol)
   Genes: WP_084069283.1 or WP_084069555.1

3. Threonine aldolase, EC 4.1.2.5
   L-Threonine → Acetaldehyde + Glycine  (cytosol)
   Genes: WP_084069283.1 or WP_084069555.1

Genes: WP_084070954.1, WP_084069283.1, WP_084069555.1

Subsystem: Glycine, serine, alanine, and threonine metabolism